UDP-N-acetyl-alpha-D-glucosamine biosynthesis in Paenalicyclobacillus macrosporangiidus

Class: Nucleotide-sugar biosynthesis. Proteins placed by automatic annotation (unreviewed entries).

Sub-pathway: UDP-N-acetyl-alpha-D-glucosamine from N-acetyl-alpha-D-glucosamine 1-phosphate
Step 1 of 1: UDP-N-acetylglucosamine diphosphorylase (EC 2.7.7.23); glucosamine-1-phosphate N-acetyltransferase (EC 2.3.1.157). Genes: glmU (SAMN05421543_11833, A0A1I7KR07)
  N-acetyl-alpha-D-glucosamine 1-phosphate + UTP + H(+) = UDP-N-acetyl-alpha-D-glucosamine + diphosphate [RHEA:13509]
  alpha-D-glucosamine 1-phosphate + acetyl-CoA = N-acetyl-alpha-D-glucosamine 1-phosphate + CoA + H(+) [RHEA:13725]
